Vitamin B6 metabolism - Borrelia lusitaniae
KEGG pathway blus00750
Organism: Borrelia lusitaniae (Prokaryotes > Bacteria > Spirochaetota > Borreliella)
The steps and any description are KEGG's general ones. This genome's genes are matched to them by orthology.
Class: Metabolism > Metabolism of cofactors and vitamins

Reactions
Pyridoxal => Pyridoxal phosphate. ATP + Pyridoxal <=> ADP + Pyridoxal phosphate (R00174, EC 2.7.1.35). Catalysed by pyridoxine kinase: QIA24_04580.
Pyridoxine => Pyridoxine phosphate. ATP + Pyridoxine <=> ADP + Pyridoxine phosphate (R01909, EC 2.7.1.35). Catalysed by pyridoxine kinase: QIA24_04580.
Pyridoxamine => Pyridoxamine phosphate. ATP + Pyridoxamine <=> ADP + Pyridoxamine phosphate (R02493, EC 2.7.1.35). Catalysed by pyridoxine kinase: QIA24_04580.
